A KEGG organism pathway
Organism: Alternaria dauci (Eukaryotes > Fungi > Ascomycetes > Dothideomycetes)
Derived from the reference map by orthology, which does not show that the pathway is active here.

Genes
ACET3X_007578 (96087900): flap endonuclease-1 [K04799; EC 3.1.-.-]
ACET3X_002403 (96082725): DNA ligase 4 [K10777; EC 6.5.1.1]
ACET3X_009930 (96090252): double-strand break repair protein MRE11 [K10865]
ACET3X_006710 (96087032): DNA repair protein RAD50 [K10866; EC 3.6.-.-]
ACET3X_005260 (96085582): ATP-dependent DNA helicase 2 subunit 1 [K10884]
ACET3X_004269 (96084591): ATP-dependent DNA helicase 2 subunit 2 [K10885]
ACET3X_006815 (96087137): DNA cross-link repair 1C protein [K10887; EC 3.1.-.-]
ACET3X_004859 (96085181): DNA polymerase IV [K10981; EC 2.7.7.7]
ACET3X_009691 (96090013): DNA polymerase IV [K10981; EC 2.7.7.7]

This pathway is Non-homologous end-joining - Alternaria dauci.
KEGG pathway adac03450
Class: Genetic Information Processing > Replication and repair

Nonhomologous end joining (NHEJ) eliminates DNA double-strand breaks (DSBs) by direct ligation. NHEJ involves binding of the KU heterodimer to double-stranded DNA ends, recruitment of DNA-PKcs (MRX complex in yeast), processing of ends, and recruitment of the DNA ligase IV (LIG4)-XRCC4 complex, which brings about ligation. A recent study shows that bacteria accomplish NHEJ using just two proteins (Ku and DNA ligase), whereas eukaryotes require many factors. NHEJ repairs DSBs at all stages of the cell cycle, bringing about the ligation of two DNA DSBs without the need for sequence homology, and so is error-prone.
